Organism: Thiohalocapsa marina. Proteins placed by automatic annotation (unreviewed entries).

Sub-pathway: (R)-pantoate from 3-methyl-2-oxobutanoate
Step 1 of 2: 3-methyl-2-oxobutanoate hydroxymethyltransferase (EC 2.1.2.11). Genes: panB (F2Q65_09620, A0A5M8FKD9)
  (6R)-5,10-methylene-5,6,7,8-tetrahydrofolate + 3-methyl-2-oxobutanoate + H2O = 2-dehydropantoate + (6S)-5,6,7,8-tetrahydrofolate [RHEA:11824]

Sub-pathway: beta-alanine from L-aspartate
Step 1 of 1: aspartate 1-decarboxylase (EC 4.1.1.11). Genes: panD (F2Q65_09630, A0A5M8FKC1)
  L-aspartate + H(+) = beta-alanine + CO2 [RHEA:19497]

Sub-pathway: (R)-pantothenate from (R)-pantoate and beta-alanine
Step 1 of 1: pantoate--beta-alanine ligase (AMP-forming) (EC 6.3.2.1). Genes: panC (F2Q65_09625, A0A5M8FJT1)
  (R)-pantoate + beta-alanine + ATP = (R)-pantothenate + AMP + diphosphate + H(+) [RHEA:10912]

Pathway: (R)-pantothenate biosynthesis (cofactor biosynthesis) in Thiohalocapsa marina.
